Organism: Xanthobacter versatilis. Proteins placed by automatic annotation (unreviewed entries).

Member: aldose 1-epimerase (EC 5.1.3.3). Genes: Xaut_1020 (A7IE28)
  alpha-D-glucose = beta-D-glucose [RHEA:10264]

Pathway: hexose metabolism (carbohydrate metabolism) in Xanthobacter versatilis.
